(R,R)-butane-2,3-diol biosynthesis in Bifidobacterium myosotis

Class: Polyol metabolism. Proteins placed by automatic annotation (unreviewed entries).

Sub-pathway: (R,R)-butane-2,3-diol from pyruvate
Step 2 of 3: acetolactate decarboxylase (EC 4.1.1.5). Genes: BMYO_0184 (A0A261FR62)
  (2S)-2-acetolactate + H(+) = (R)-acetoin + CO2 [RHEA:21580]
